A KEGG organism pathway
Organism: Octopus sinensis (East Asian common octopus) (Eukaryotes > Animals > other Protostomes > Mollusks)
Projected from a reference pathway through KEGG orthologs, so not all of it need apply to this organism.

Interactions and regulation (reference wiring, genes placed by orthology):
Key: -> activation, -| inhibition, => induced expression, =| repressed expression, --- binding, -+- dissociation, ..> indirect effect, -/- lost interaction, ... state change.
115215699 [TGFBR1] phosphorylates 115226545 [SMAD3]
the complex of 115218265 [SH3KBP1]/115221994 [SH3KBP1] + 115229905 [SH3GL]/115223390 [SH3GLB1] + 115221506 [CBL] --- 115215570 [EGFR] group (115215570 [EGFR], 115215587 [EGFR], 115219363 [FGFR2], 115223176 [FGFR2])
the complex of 115222864 [EPN]/115227359 [EPN] + 115224739 [EPS15] --- 115215570 [EGFR] group
the complex of 115215887 [CLTB]/115212844 [CLTC]/115227151 [CLTC] + 115213914 [AP2A]/115222476 [AP2M1]/115212967 [AP2S1] --- 115227108 [EHD2]/115228591 [EHD2]
115221506 [CBL] group (115221506 [CBL], 115222300 [NEDD4], 115222101 [MDM2], 115213801 [TRAF6], 115214503 [TRAF6], 115230251 [RNF41], 115212798 [SMURF], 115212903 [WWP1]) ubiquitinates 115215570 [EGFR] group
115229745 [SRC] phosphorylates 115213142 [CAV3]
115210322 [VPS45] --- 115209804 [RBSN]
115209804 [RBSN] --- 115215067 [EHD1]
115215067 [EHD1] --- 115214052 [RAB11FIP1_2_5]
115214052 [RAB11FIP1_2_5] --- 115219623 [RAB11B]/115219892 [RAB11B]
115220905 [CHMP5] --- 115209197 [VPS4]/115210344 [VPS4]/115228807 [VPS4]
115209197 [VPS4]/115210344 [VPS4]/115228807 [VPS4] --- 115215689 [VTA1]
115219137 [CHMP7] --- 115212175 [CHMP4A_B]
115212175 [CHMP4A_B] --- 115212760 [PDCD6IP]
115209322 [CHMP1]/115209893 [CHMP1]/115229820 [CHMP1] --- the complex of 115209197 [VPS4]/115210344 [VPS4]/115228807 [VPS4] + 115215689 [VTA1]; 115210656 [CHMP2A]/115227185 [CHMP2A]/115220394 [CHMP2B]
115220828 [HGS] --- 115215508 [STAM]
115223029 [FAM125] --- 115212760 [PDCD6IP]

Genes:
115212313: ADP-ribosylation factor 6 [K07941]
115219721: phosphatidylinositol 4-phosphate 5-kinase type-1 alpha isoform X7 [K00889; EC 2.7.1.68]
115222875: phospholipase D1-like [K01115; EC 3.1.4.4]
115227813: dynamin-1 isoform X1 [K01528; EC 3.6.5.5]
115215887: clathrin light chain B isoform X2 [K04645]
115212844: clathrin heavy chain 1 isoform X1 [K04646]
115227151: clathrin heavy chain 1-like [K04646]
115213914: AP-2 complex subunit alpha-2 isoform X1 [K11824]
115222476: AP-2 complex subunit mu [K11826]
115212967: AP-2 complex subunit sigma [K11827]
115227108: EH domain-containing protein 2-like [K12469]
115228591: EH domain-containing protein 2-like [K12469]
115215699: TGF-beta receptor type-1-like [K04674; EC 2.7.11.30]
115214902: uncharacterized protein LOC115214902 isoform X1 [K04679]
115226545: mothers against decapentaplegic homolog 3 isoform X1 [K23605]
115215570: epidermal growth factor receptor-like isoform X1 [K04361; EC 2.7.10.1]
115215587: epidermal growth factor receptor isoform X1 [K04361; EC 2.7.10.1]
115219363: tyrosine-protein kinase Mer-like isoform X1 [K05093; EC 2.7.10.1]
115223176: LOW QUALITY PROTEIN: fibroblast growth factor receptor 2-like [K05093; EC 2.7.10.1]
115221506: E3 ubiquitin-protein ligase CBL-B isoform X1 [K04707; EC 2.3.2.27]
115218265: uncharacterized protein LOC115218265 isoform X1 [K12470]
115221994: SH3 domain-containing kinase-binding protein 1 isoform X1 [K12470]
115229905: endophilin-A3 isoform X1 [K11247]
115223390: endophilin-B1 isoform X1 [K11248]
115210848: myc box-dependent-interacting protein 1 [K12562]
115222864: epsin-2 isoform X1 [K12471]
115227359: epsin-1-like [K12471]
115224739: epidermal growth factor receptor substrate 15-like 1 isoform X1 [K12472]
115214291: spartin-like [K19366]
115222300: E3 ubiquitin-protein ligase NEDD4 isoform X1 [K10591; EC 2.3.2.26]
115222101: E3 ubiquitin-protein ligase Mdm2 isoform X1 [K06643; EC 2.3.2.27]
115213801: TNF receptor-associated factor 6-like isoform X1 [K03175; EC 2.3.2.27]
115214503: TNF receptor-associated factor 6-like [K03175; EC 2.3.2.27]
115230251: E3 ubiquitin-protein ligase NRDP1 [K11981; EC 2.3.2.27]
115212798: E3 ubiquitin-protein ligase SMURF2 isoform X1 [K04678; EC 2.3.2.26]
115212903: NEDD4-like E3 ubiquitin-protein ligase WWP2 isoform X1 [K05633; EC 2.3.2.26]
115214925: low density lipoprotein receptor adapter protein 1-B [K12474]
115224846: G protein-coupled receptor kinase 1 isoform X1 [K00910; EC 2.7.11.15]
115215078: G protein-coupled receptor kinase 5 isoform X1 [K08291; EC 2.7.11.16]
115211741: beta-arrestin-1 [K04439]
115212382: beta-arrestin-1-like [K04439]
115221330: neural Wiskott-Aldrich syndrome protein isoform X3 [K23612]
115216964: actin-related protein 2 [K17260]
115209058: actin-related protein 3 [K18584]
115211693: actin-related protein 2/3 complex subunit 1A [K05757]
115225774: actin-related protein 2/3 complex subunit 2 [K05758]
115228438: actin-related protein 2/3 complex subunit 3-like [K05756]
115228441: uncharacterized protein LOC115228441 [K05756]
115230746: actin-related protein 2/3 complex subunit 3 [K05756]
115209219: actin-related protein 2/3 complex subunit 4 [K05755]
115215184: actin-related protein 2/3 complex subunit 5-C [K05754]
115219887: heat shock 70 kDa protein-like [K03283]
115220015: heat shock protein 70 B2-like [K03283]
115220016: LOW QUALITY PROTEIN: heat shock 70 kDa protein-like [K03283]
115220709: heat shock cognate 71 kDa protein [K03283]
115220772: heat shock cognate 71 kDa protein [K03283]
115210266: WASH complex subunit 4 isoform X1 [K18465]
115215174: WASH complex subunit 5 [K18464]
115223378: WASH complex subunit 2 isoform X1 [K18462]
115223613: WASH complex subunit 1 [K18461]
115220467: WASH complex subunit 3 [K18463]
115211802: F-actin-capping protein subunit alpha-2 [K10364]
115216321: F-actin-capping protein subunit beta [K10365]
115227867: LOW QUALITY PROTEIN: F-actin-capping protein subunit beta-like [K10365]
115229277: F-actin-capping protein subunit beta-like [K10365]
115216503: vacuolar protein sorting-associated protein 29 [K18467]
115220339: vacuolar protein sorting-associated protein 26B-like [K18466]
115209450: vacuolar protein sorting-associated protein 35 isoform X3 [K18468]
115215894: sorting nexin-12 [K17918]
115219776: ubiquitin carboxyl-terminal hydrolase 8 [K11839; EC 3.4.19.12]
115231028: STAM-binding protein isoform X1 [K11866; EC 3.4.19.12]
115212827: ras-related protein Rab-7a [K07897; EC 3.6.5.2]
115229774: probable Ras-related protein Rab7 [K07897; EC 3.6.5.2]
115220828: hepatocyte growth factor-regulated tyrosine kinase substrate [K12182]
115215508: signal transducing adapter molecule 1 [K04705]
115223815: tumor susceptibility gene 101 protein [K12183]
115223029: multivesicular body subunit 12B isoform X1 [K12186]
115215072: vacuolar protein sorting-associated protein 28 homolog [K12184]
115219976: vacuolar protein sorting-associated protein 37A [K12185]
115224797: vacuolar protein sorting-associated protein 37B [K12185]
115224989: vacuolar protein sorting-associated protein 37A-like [K12185]
115231090: vacuolar-sorting protein SNF8 [K12188]
115212070: vacuolar protein-sorting-associated protein 36 [K12190]
115231522: vacuolar protein-sorting-associated protein 25 [K12189]
115211050: charged multivesicular body protein 6-A [K12195]
115212175: charged multivesicular body protein 4c [K12194]
115219725: charged multivesicular body protein 3 isoform X1 [K12193]
115210656: charged multivesicular body protein 2a [K12191]
115227185: charged multivesicular body protein 2a-like [K12191]
115220394: charged multivesicular body protein 2b [K12192]
115219137: charged multivesicular body protein 7 isoform X1 [K15053]
115209197: protein SUPPRESSOR OF K(+) TRANSPORT GROWTH DEFECT 1-like [K12196]
115210344: vacuolar protein sorting-associated protein 4B isoform X2 [K12196]
115228807: LOW QUALITY PROTEIN: vacuolar protein sorting-associated protein 4B-like [K12196]
115215689: vacuolar protein sorting-associated protein VTA1 homolog [K12199]
115209322: charged multivesicular body protein 1b-2 [K12197]
115209893: charged multivesicular body protein 1a [K12197]
115229820: charged multivesicular body protein 1a-like [K12197]
115220905: charged multivesicular body protein 5 [K12198]
115222871: IST1 homolog [K19476]
115229069: IST1 homolog [K19476]
115212760: programmed cell death 6-interacting protein isoform X1 [K12200]
115216779: maspardin [K19367]
115232661: uncharacterized protein LOC115232661 [K19367]
115215633: cation-independent mannose-6-phosphate receptor isoform X2 [K06564]
115217996: sorting nexin-2 isoform X1 [K17917]
115212897: sorting nexin-6 isoform X2 [K17920]
115222559: sorting nexin-5 [K17920]
115229745: spermatocyte protein spe-8-like [K05704; EC 2.7.10.2]
115217011: ras-like GTP-binding protein RHO [K04513]
115227753: rho-related GTP-binding protein RhoB-like [K04513]
118761347: GTP-binding protein rho4-like [K04513]
115211818: folate receptor gamma [K13649]
115213142: caveolin-3-like [K12959]
115231638: EH domain-containing protein 4-like [K12477]
115212816: early endosome antigen 1 isoform X1 [K12478]
115215519: ras-related protein Rab-5B [K07888]
115224754: rab GTPase-binding effector protein 1 isoform X1 [K12480]
115209804: rabenosyn-5 [K12481]
115213814: RUN and FYVE domain-containing protein 2 isoform X2 [K12482]
115215067: EH domain-containing protein 3 isoform X1 [K12483]
115210322: vacuolar protein sorting-associated protein 45 [K12479]
115210394: LOW QUALITY PROTEIN: sorting nexin-4-like [K17919]
115213288: ras-related protein Rab-22A [K07891]
115219641: ras-related protein Rab-8A [K07901]
115222548: ras-related protein Rab-35 [K07876]
115219623: ras-related protein Rab-11B [K07905]
115219892: ras-related protein Rab-11B [K07905]
115214052: rab11 family-interacting protein 1 isoform X1 [K12484]
115219800: protrudin isoform X3 [K19368]
115213218: kinesin heavy chain isoform X1 [K10396; EC 5.6.1.3]
115232373: myosin heavy chain-like isoform X2 [K10396; EC 5.6.1.3]
115212813: rab11 family-interacting protein 4A-like isoform X2 [K12485]
115216317: partitioning defective 3 homolog isoform X3 [K04237]
115211867: partitioning defective protein 6 isoform X1 [K06093]
115229665: uncharacterized protein LOC115229665 [K18952; EC 2.7.11.13]
115224794: protein kinase C iota type isoform X1 [K06069; EC 2.7.11.13]
115224447: cdc42 homolog [K04393]
115215549: stromal membrane-associated protein 1 isoform X1 [K12486]
115224238: ARF GTPase-activating protein GIT1 isoform X1 [K12487]
115210955: arf-GAP with SH3 domain, ANK repeat and PH domain-containing protein 2 isoform X1 [K12488]
115224576: arf-GAP with coiled-coil, ANK repeat and PH domain-containing protein 2-like isoform X1 [K12489]
115212284: arf-GAP with Rho-GAP domain, ANK repeat and PH domain-containing protein 2 isoform X6 [K18439]
115220684: arf-GAP with GTPase, ANK repeat and PH domain-containing protein 1 isoform X1 [K12491]
115214175: ADP-ribosylation factor GTPase-activating protein 1-like isoform X1 [K12492]
115224125: ADP-ribosylation factor GTPase-activating protein 2 isoform X1 [K12493]
115211787: PH and SEC7 domain-containing protein isoform X1 [K12494]
115225304: IQ motif and SEC7 domain-containing protein 2 isoform X1 [K12495]
115223573: cytohesin-1 isoform X1 [K18441]
115214926: brefeldin A-inhibited guanine nucleotide-exchange protein 1 isoform X6 [K18442]
115216332: LOW QUALITY PROTEIN: Golgi-specific brefeldin A-resistance guanine nucleotide exchange factor 1-like [K18443]
115216698: ADP-ribosylation factor 1-like 2 [K07937]
115217085: ADP-ribosylation factor-like [K07937]
115217441: ADP-ribosylation factor 5 isoform X1 [K07937]
115224816: ADP-ribosylation factor 3 [K07937]
115230194: ADP-ribosylation factor 3-like [K07937]
115210391: ADP-ribosylation factor 4 [K07939]

This pathway is Endocytosis - Octopus sinensis (East Asian common octopus).
KEGG pathway osn04144
Class: Cellular Processes > Transport and catabolism

Endocytosis is a mechanism for cells to remove ligands, nutrients, and plasma membrane (PM) proteins, and lipids from the cell surface, bringing them into the cell interior. Transmembrane proteins entering through clathrin-dependent endocytosis (CDE) have sequences in their cytoplasmic domains that bind to the APs (adaptor-related protein complexes) and enable their rapid removal from the PM. In addition to APs and clathrin, there are numerous accessory proteins including dynamin. Depending on the various proteins that enter the endosome membrane, these cargoes are sorted to distinct destinations. Some cargoes, such as nutrient receptors, are recycled back to the PM. Ubiquitylated membrane proteins, such as activated growth-factor receptors, are sorted into intraluminal vesicles and eventually end up in the lysosome lumen via multivesicular endosomes (MVEs). There are distinct mechanisms of clathrin-independent endocytosis (CIE) depending upon the cargo and the cell type.
